A KEGG organism pathway
Organism: Qipengyuania spongiae (Prokaryotes > Bacteria > Alphaproteobacteria > Qipengyuania)
Derived from the reference map by orthology, which does not show that the pathway is active here.

[Reactions]
- Perillyl aldehyde => Perillic acid. Perillyl aldehyde + H2O + NAD+ <=> Perillic acid + NADH + H+ (R06366, EC 1.2.1.3). Catalysed by aldehyde dehydrogenase (NAD+): L1F33_00200.
- Limonene-1,2-epoxide => Limonene-1,2-diol. Limonene-1,2-epoxide + H2O <=> Limonene-1,2-diol (R05784, EC 3.3.2.8). Catalysed by limonene-1,2-epoxide hydrolase: L1F33_00280.
- (4S)-Limonene-1,2-epoxide => (1R,2R,4S)-Limonene-1,2-diol. (4S)-Limonene-1,2-epoxide + H2O <=> (1R,2R,4S)-Limonene-1,2-diol (R09387, EC 3.3.2.8). Catalysed by limonene-1,2-epoxide hydrolase: L1F33_00280.

Name of this pathway: Limonene and pinene degradation - Qipengyuania spongiae
KEGG pathway qsp00903
Class: Metabolism > Metabolism of terpenoids and polyketides
